L-phenylalanine biosynthesis in Polymorphospora rubra

Class: Amino-acid biosynthesis. Proteins placed by automatic annotation (unreviewed entries).

Sub-pathway: phenylpyruvate from prephenate
Step 1 of 1: prephenate dehydratase (EC 4.2.1.51). Genes: pheA (Prubr_25850, A0A810MYL8)
  prephenate + H(+) = 3-phenylpyruvate + CO2 + H2O [RHEA:21648]
